Pathway: Lipoic acid metabolism - Candidatus Nitrospira neomarina
KEGG pathway nneo00785
Organism: Candidatus Nitrospira neomarina (Prokaryotes > Bacteria > Nitrospirota > Nitrospira)
Derived from the reference map by orthology, which does not show that the pathway is active here.
Only part of this genome's gene assignments is listed here.
Class: Metabolism > Metabolism of cofactors and vitamins

Pyruvate oxidation, pyruvate => acetyl-CoA (module M00307, complete in this genome):
(1) Pyruvate + Thiamin diphosphate => 2-(alpha-Hydroxyethyl)thiamine diphosphate. Pyruvate + Thiamin diphosphate <=> 2-(alpha-Hydroxyethyl)thiamine diphosphate + CO2 (R00014, EC 1.2.4.1). Catalysed by pyruvate dehydrogenase E1 component subunit alpha: pdhA (PQG83_10275); pyruvate dehydrogenase E1 component subunit beta: PQG83_10270.
(2) 2-(alpha-Hydroxyethyl)thiamine diphosphate + Enzyme N6-(lipoyl)lysine <=> [Dihydrolipoyllysine-residue acetyltransferase] S-acetyldihydrolipoyllysine + Thiamin diphosphate (R03270, EC 1.2.4.1). Catalysed by pyruvate dehydrogenase E1 component subunit alpha: pdhA; pyruvate dehydrogenase E1 component subunit beta: PQG83_10270.
(3) [Dihydrolipoyllysine-residue acetyltransferase] S-acetyldihydrolipoyllysine => Acetyl-CoA + Enzyme N6-(dihydrolipoyl)lysine. Acetyl-CoA + Enzyme N6-(dihydrolipoyl)lysine <=> CoA + [Dihydrolipoyllysine-residue acetyltransferase] S-acetyldihydrolipoyllysine (R02569, EC 2.3.1.12). Catalysed by pyruvate dehydrogenase E2 component (dihydrolipoyllysine-residue acetyltransferase): PQG83_10265.
* Alternative to steps 1-3: Pyruvate => Acetyl-CoA. Pyruvate + CoA + NAD+ <=> Acetyl-CoA + CO2 + NADH + H+ (R00209, EC 1.2.1.104). Catalysed by pyruvate dehydrogenase E1 component subunit alpha: pdhA; pyruvate dehydrogenase E1 component subunit beta: PQG83_10270; dihydrolipoyl dehydrogenase: lpdA (PQG83_06640); pyruvate dehydrogenase E2 component (dihydrolipoyllysine-residue acetyltransferase): PQG83_10265. Alternatively: 2 Reduced ferredoxin + Acetyl-CoA + CO2 + 2 H+ <=> 2 Oxidized ferredoxin + Pyruvate + CoA (R01196, EC 1.2.7.1). Catalysed by pyruvate ferredoxin oxidoreductase alpha subunit: PQG83_13515, PQG83_13785, porA (PQG83_20720); pyruvate ferredoxin oxidoreductase beta subunit: PQG83_13510, PQG83_13805, PQG83_20725; pyruvate ferredoxin oxidoreductase delta subunit: PQG83_13500; pyruvate ferredoxin oxidoreductase gamma subunit: PQG83_13505, PQG83_13800, PQG83_20715.
(4) Enzyme N6-(dihydrolipoyl)lysine <=> Enzyme N6-(lipoyl)lysine. Enzyme N6-(dihydrolipoyl)lysine + NAD+ <=> Enzyme N6-(lipoyl)lysine + NADH + H+ (R07618, EC 1.8.1.4). Catalysed by dihydrolipoyl dehydrogenase: lpdA.

Lipoic acid biosynthesis, plants and bacteria, octanoyl-ACP => dihydrolipoyl-E2/H (module M00881, complete in this genome):
(1) Octanoyl-[acp] => [Lipoyl-carrier protein E2]-N6-octanoyl-L-lysine. Octanoyl-[acp] + Lipoyl-carrier protein E2 <=> [Lipoyl-carrier protein E2]-N6-octanoyl-L-lysine + Acyl-carrier protein (R12427, EC 2.3.1.181). Catalysed by lipoyl(octanoyl) transferase: lipB (PQG83_15910).
(2) [Lipoyl-carrier protein E2]-N6-octanoyl-L-lysine => Enzyme N6-(dihydrolipoyl)lysine. [Lipoyl-carrier protein E2]-N6-octanoyl-L-lysine + [Fe-S] cluster scaffold protein carrying a [4Fe-4S]2+ cluster + 2 S-Adenosyl-L-methionine + 2 Reduced [2Fe-2S] ferredoxin + 8 H+ <=> Enzyme N6-(dihydrolipoyl)lysine + [Fe-S] cluster scaffold protein + 2 Hydrogen sulfide + 4 Fe2+ + 2 L-Methionine + 2 5'-Deoxyadenosine + 2 Oxidized [2Fe-2S] ferredoxin (R12423, EC 2.8.1.8). Catalysed by lipoyl synthase: lipA (PQG83_08955).
(3) From the substrate of step 1: Octanoyl-[acp] => [Glycine cleavage system H]-N6-octanoyl-L-lysine. Octanoyl-[acp] + Glycine cleavage system H <=> [Glycine cleavage system H]-N6-octanoyl-L-lysine + Acyl-carrier protein (R12428, EC 2.3.1.181). Catalysed by lipoyl(octanoyl) transferase: lipB.
(4) [Glycine cleavage system H]-N6-octanoyl-L-lysine => Dihydrolipoylprotein. [Glycine cleavage system H]-N6-octanoyl-L-lysine + [Fe-S] cluster scaffold protein carrying a [4Fe-4S]2+ cluster + 2 S-Adenosyl-L-methionine + 2 Reduced [2Fe-2S] ferredoxin + 8 H+ <=> Dihydrolipoylprotein + [Fe-S] cluster scaffold protein + 2 Hydrogen sulfide + 4 Fe2+ + 2 L-Methionine + 2 5'-Deoxyadenosine + 2 Oxidized [2Fe-2S] ferredoxin (R12424, EC 2.8.1.8). Catalysed by lipoyl synthase: lipA.

Glycine cleavage system (module M00621, complete in this genome):
(1) Glycine + Lipoylprotein <=> [Protein]-S8-aminomethyldihydrolipoyllysine + CO2 (R03425, EC 1.4.4.2). Catalysed by glycine cleavage system P protein (glycine dehydrogenase): gcvP (PQG83_14355).
(2) [Protein]-S8-aminomethyldihydrolipoyllysine + Tetrahydrofolate <=> Dihydrolipoylprotein + 5,10-Methylenetetrahydrofolate + Ammonia (R04125, EC 2.1.2.10). Catalysed by glycine cleavage system T protein (aminomethyltransferase): gcvT (PQG83_14405).
(3) Dihydrolipoylprotein <=> Lipoylprotein. Dihydrolipoylprotein + NAD+ <=> Lipoylprotein + NADH + H+ (R03815, EC 1.8.1.4). Catalysed by dihydrolipoyl dehydrogenase: lpdA.
(4) From the substrate of step 2: Glycine + Tetrahydrofolate => Ammonia + 5,10-Methylenetetrahydrofolate. Glycine + Tetrahydrofolate + NAD+ <=> 5,10-Methylenetetrahydrofolate + Ammonia + CO2 + NADH + H+ (R01221, EC 1.4.1.27). Catalysed by glycine cleavage system P protein (glycine dehydrogenase): gcvP; dihydrolipoyl dehydrogenase: lpdA; glycine cleavage system T protein (aminomethyltransferase): gcvT; glycine cleavage system H protein: gcvH (PQG83_06645).

Further reactions:
* Links Enzyme N6-(dihydrolipoyl)lysine + 2-Methylpropanoyl-CoA and [Dihydrolipoyllysine-residue (2-methylpropanoyl)transferase] S-(2-methylpropanoyl)dihydrolipoyllysine. 2-Methylpropanoyl-CoA + Enzyme N6-(dihydrolipoyl)lysine <=> CoA + [Dihydrolipoyllysine-residue (2-methylpropanoyl)transferase] S-(2-methylpropanoyl)dihydrolipoyllysine (R02662, EC 2.3.1.168). Catalysed by 2-oxoisovalerate dehydrogenase E2 component (dihydrolipoyl transacylase): PQG83_04685.
* Links Enzyme N6-(dihydrolipoyl)lysine + (S)-2-Methylbutanoyl-CoA and [Dihydrolipoyllysine-residue (2-methylpropanoyl)transferase] S-(2-methylbutanoyl)dihydrolipoyllysine. (S)-2-Methylbutanoyl-CoA + Enzyme N6-(dihydrolipoyl)lysine <=> CoA + [Dihydrolipoyllysine-residue (2-methylpropanoyl)transferase] S-(2-methylbutanoyl)dihydrolipoyllysine (R03174, EC 2.3.1.168). Catalysed by 2-oxoisovalerate dehydrogenase E2 component (dihydrolipoyl transacylase): PQG83_04685.
* Links Enzyme N6-(dihydrolipoyl)lysine + 3-Methylbutanoyl-CoA and [Dihydrolipoyllysine-residue (2-methylpropanoyl)transferase] S-(3-methylbutanoyl)dihydrolipoyllysine. 3-Methylbutanoyl-CoA + Enzyme N6-(dihydrolipoyl)lysine <=> CoA + [Dihydrolipoyllysine-residue (2-methylpropanoyl)transferase] S-(3-methylbutanoyl)dihydrolipoyllysine (R04097, EC 2.3.1.168). Catalysed by 2-oxoisovalerate dehydrogenase E2 component (dihydrolipoyl transacylase): PQG83_04685.

Modules complete in this genome:
* Glycine cleavage system (M00621)
* Pyruvate oxidation, pyruvate => acetyl-CoA (M00307)
* Lipoic acid biosynthesis, plants and bacteria, octanoyl-ACP => dihydrolipoyl-E2/H (M00881)
